Glycine and Serine Metabolism in Mycobacterium phlei CCUG 21000
Subsystem of EMBL GEMs Mycobacterium phlei CCUG 21000, a genome-scale metabolic model of Mycobacterium phlei CCUG 21000. It holds 10 reactions and 12 genes.
The model file names no subsystems; reactions are grouped by the subsystem or pathway that their identifiers have in BiGG, VMH, KEGG or MetaCyc, so a group may be only a fragment of its pathway.

1. D-serine dehydrogenase (DSERDHr)
   NADP+ + D-Serine ⇌ 2-Aminomalonate semialdehyde + H+ + NADPH  (cytosol)
   Genes: DYB71_RS22100

2. L-serine dehydrogenase (LSERDHr), EC 1.1.1.276
   NADP+ + L-Serine ⇌ 2-Aminomalonate semialdehyde + H+ + NADPH  (cytosol)
   Genes: DYB71_RS22100 or DYB71_RS05000

3. Glycerate kinase (GLYCK2), EC 2.7.1.31
   ATP + (R)-Glycerate → D-Glycerate 2-phosphate + ADP + H+  (cytosol)
   Genes: DYB71_RS10825

4. Phosphoglycerate dehydrogenase (PGCD), EC 1.1.1.95
   3-Phospho-D-glycerate + NAD+ → 3-Phosphohydroxypyruvate + H+ + NADH  (cytosol)
   Genes: WP_061481668.1 or serA

5. Phosphoserine transaminase (PSERT), EC 2.6.1.52
   3-Phosphohydroxypyruvate + L-Glutamate → 2-Oxoglutarate + O-Phospho-L-serine  (cytosol)
   Genes: serC

6. Phosphoserine phosphatase (L-serine) (PSP_L), EC 3.1.3.3
   H2O + O-Phospho-L-serine → Phosphate + L-Serine  (cytosol)
   Genes: serB or WP_040633235.1

7. Glycine hydroxymethyltransferase, reversible (GHMT2r), EC 2.1.2.1
   L-Serine + 5,6,7,8-Tetrahydrofolate ⇌ Glycine + H2O + 5,10-Methylenetetrahydrofolate  (cytosol)
   Genes: DYB71_RS20765

8. Glycine C-acetyltransferase (GLYAT), EC 2.3.1.37
   Acetyl-CoA + Glycine ⇌ L-2-Amino-3-oxobutanoate + CoA  (cytosol)
   Genes: DYB71_RS18780

9. L-serine deaminase (SERD_L), EC 4.3.1.19
   L-Serine → Ammonium + Pyruvate  (cytosol)
   Genes: DYB71_RS12180

10. L-threonine dehydrogenase (THRD), EC 1.1.1.103
   NAD+ + L-Threonine → L-2-Amino-3-oxobutanoate + H+ + NADH  (cytosol)
   Genes: WP_040633614.1

Genes: DYB71_RS22100, DYB71_RS20765, DYB71_RS18780, DYB71_RS10825, DYB71_RS05000, WP_061481668.1, serA, serC, serB, WP_040633235.1, DYB71_RS12180, WP_040633614.1